A KEGG organism pathway
Organism: Helicoverpa zea (corn earworm) (Eukaryotes > Animals > Insects > Lepidoptera)
Projected from a reference pathway through KEGG orthologs, so not all of it need apply to this organism.

Reaction sequence 1
1) Acetyl-[acyl-carrier protein] + Malonyl-[acyl-carrier protein] => Acetoacetyl-[acp]. Acetyl-[acyl-carrier protein] + Malonyl-[acyl-carrier protein] <=> Acetoacetyl-[acp] + CO2 + Acyl-carrier protein (R04355, EC 2.3.1.179, 2.3.1.85). Catalysed by fatty acid synthase, animal type: FASN1 (124634824), 124636558, 124636625, 124636626, 124639396, 124639639, FASN3 (124639663), 124639713, 124639722, 124639769; 3-oxoacyl-[acyl-carrier-protein] synthase II: 124631558.
2) Acetoacetyl-[acp] <=> (3R)-3-Hydroxybutanoyl-[acyl-carrier protein]. (3R)-3-Hydroxybutanoyl-[acyl-carrier protein] + NADP+ <=> Acetoacetyl-[acp] + NADPH + H+ (R04533, EC 2.3.1.85). Catalysed by fatty acid synthase, animal type: FASN1, 124636558, 124636625, 124636626, 124639396, 124639639, FASN3, 124639713, 124639722, 124639769.
3) (3R)-3-Hydroxybutanoyl-[acyl-carrier protein] <=> But-2-enoyl-[acyl-carrier protein]. (3R)-3-Hydroxybutanoyl-[acyl-carrier protein] <=> But-2-enoyl-[acyl-carrier protein] + H2O (R04428, EC 2.3.1.85). Catalysed by fatty acid synthase, animal type: FASN1, 124636558, 124636625, 124636626, 124639396, 124639639, FASN3, 124639713, 124639722, 124639769.
4) But-2-enoyl-[acyl-carrier protein] <=> Butyryl-[acp]. Butyryl-[acp] + NADP+ <=> But-2-enoyl-[acyl-carrier protein] + NADPH + H+ (R04430, EC 2.3.1.85, 1.3.1.-). Catalysed by fatty acid synthase, animal type: FASN1, 124636558, 124636625, 124636626, 124639396, 124639639, FASN3, 124639713, 124639722, 124639769; mitochondrial enoyl-[acyl-carrier protein] reductase / trans-2-enoyl-CoA reductase: 124638778, 124639023.
5) Butyryl-[acp] + Malonyl-[acyl-carrier protein] => 3-Oxohexanoyl-[acp]. Butyryl-[acp] + Malonyl-[acyl-carrier protein] <=> 3-Oxohexanoyl-[acp] + CO2 + Acyl-carrier protein (R04952, EC 2.3.1.179, 2.3.1.85). Catalysed by fatty acid synthase, animal type: FASN1, 124636558, 124636625, 124636626, 124639396, 124639639, FASN3, 124639713, 124639722, 124639769; 3-oxoacyl-[acyl-carrier-protein] synthase II: 124631558.
6) 3-Oxohexanoyl-[acp] <=> (3R)-3-Hydroxyhexanoyl-[acyl-carrier protein]. (3R)-3-Hydroxyhexanoyl-[acyl-carrier protein] + NADP+ <=> 3-Oxohexanoyl-[acp] + NADPH + H+ (R04953, EC 2.3.1.85). Catalysed by fatty acid synthase, animal type: FASN1, 124636558, 124636625, 124636626, 124639396, 124639639, FASN3, 124639713, 124639722, 124639769.
7) (3R)-3-Hydroxyhexanoyl-[acyl-carrier protein] <=> trans-Hex-2-enoyl-[acp]. (3R)-3-Hydroxyhexanoyl-[acyl-carrier protein] <=> trans-Hex-2-enoyl-[acp] + H2O (R04954, EC 2.3.1.85). Catalysed by fatty acid synthase, animal type: FASN1, 124636558, 124636625, 124636626, 124639396, 124639639, FASN3, 124639713, 124639722, 124639769.
8) trans-Hex-2-enoyl-[acp] <=> Hexanoyl-[acp]. Hexanoyl-[acp] + NADP+ <=> trans-Hex-2-enoyl-[acp] + NADPH + H+ (R04956, EC 2.3.1.85, 1.3.1.-). Catalysed by fatty acid synthase, animal type: FASN1, 124636558, 124636625, 124636626, 124639396, 124639639, FASN3, 124639713, 124639722, 124639769; mitochondrial enoyl-[acyl-carrier protein] reductase / trans-2-enoyl-CoA reductase: 124638778, 124639023.
9) Hexanoyl-[acp] + Malonyl-[acyl-carrier protein] => 3-Oxooctanoyl-[acp]. Hexanoyl-[acp] + Malonyl-[acyl-carrier protein] <=> 3-Oxooctanoyl-[acp] + CO2 + Acyl-carrier protein (R04957, EC 2.3.1.179, 2.3.1.85). Catalysed by fatty acid synthase, animal type: FASN1, 124636558, 124636625, 124636626, 124639396, 124639639, FASN3, 124639713, 124639722, 124639769; 3-oxoacyl-[acyl-carrier-protein] synthase II: 124631558.
10) 3-Oxooctanoyl-[acp] <=> (3R)-3-Hydroxyoctanoyl-[acyl-carrier protein]. (3R)-3-Hydroxyoctanoyl-[acyl-carrier protein] + NADP+ <=> 3-Oxooctanoyl-[acp] + NADPH + H+ (R04536, EC 2.3.1.85). Catalysed by fatty acid synthase, animal type: FASN1, 124636558, 124636625, 124636626, 124639396, 124639639, FASN3, 124639713, 124639722, 124639769.
11) (3R)-3-Hydroxyoctanoyl-[acyl-carrier protein] <=> trans-Oct-2-enoyl-[acp]. (3R)-3-Hydroxyoctanoyl-[acyl-carrier protein] <=> trans-Oct-2-enoyl-[acp] + H2O (R04537, EC 2.3.1.85). Catalysed by fatty acid synthase, animal type: FASN1, 124636558, 124636625, 124636626, 124639396, 124639639, FASN3, 124639713, 124639722, 124639769.
12) trans-Oct-2-enoyl-[acp] <=> Octanoyl-[acp]. Octanoyl-[acp] + NADP+ <=> trans-Oct-2-enoyl-[acp] + NADPH + H+ (R04959, EC 2.3.1.85, 1.3.1.-). Catalysed by fatty acid synthase, animal type: FASN1, 124636558, 124636625, 124636626, 124639396, 124639639, FASN3, 124639713, 124639722, 124639769; mitochondrial enoyl-[acyl-carrier protein] reductase / trans-2-enoyl-CoA reductase: 124638778, 124639023.
13) Octanoyl-[acp] + Malonyl-[acyl-carrier protein] => 3-Oxodecanoyl-[acp]. Octanoyl-[acp] + Malonyl-[acyl-carrier protein] <=> 3-Oxodecanoyl-[acp] + CO2 + Acyl-carrier protein (R04960, EC 2.3.1.179, 2.3.1.85). Catalysed by fatty acid synthase, animal type: FASN1, 124636558, 124636625, 124636626, 124639396, 124639639, FASN3, 124639713, 124639722, 124639769; 3-oxoacyl-[acyl-carrier-protein] synthase II: 124631558.
14) 3-Oxodecanoyl-[acp] <=> (3R)-3-Hydroxydecanoyl-[acyl-carrier protein]. (3R)-3-Hydroxydecanoyl-[acyl-carrier protein] + NADP+ <=> 3-Oxodecanoyl-[acp] + NADPH (R04534, EC 2.3.1.85). Catalysed by fatty acid synthase, animal type: FASN1, 124636558, 124636625, 124636626, 124639396, 124639639, FASN3, 124639713, 124639722, 124639769.
15) (3R)-3-Hydroxydecanoyl-[acyl-carrier protein] <=> trans-Dec-2-enoyl-[acp]. (3R)-3-Hydroxydecanoyl-[acyl-carrier protein] <=> trans-Dec-2-enoyl-[acp] + H2O (R04535, EC 2.3.1.85). Catalysed by fatty acid synthase, animal type: FASN1, 124636558, 124636625, 124636626, 124639396, 124639639, FASN3, 124639713, 124639722, 124639769.
16) trans-Dec-2-enoyl-[acp] <=> Decanoyl-[acp]. Decanoyl-[acp] + NADP+ <=> trans-Dec-2-enoyl-[acp] + NADPH + H+ (R04962, EC 2.3.1.85, 1.3.1.-). Catalysed by fatty acid synthase, animal type: FASN1, 124636558, 124636625, 124636626, 124639396, 124639639, FASN3, 124639713, 124639722, 124639769; mitochondrial enoyl-[acyl-carrier protein] reductase / trans-2-enoyl-CoA reductase: 124638778, 124639023.
17) Decanoyl-[acp] + Malonyl-[acyl-carrier protein] => 3-Oxododecanoyl-[acp]. Decanoyl-[acp] + Malonyl-[acyl-carrier protein] <=> 3-Oxododecanoyl-[acp] + CO2 + Acyl-carrier protein (R04963, EC 2.3.1.179, 2.3.1.85). Catalysed by fatty acid synthase, animal type: FASN1, 124636558, 124636625, 124636626, 124639396, 124639639, FASN3, 124639713, 124639722, 124639769; 3-oxoacyl-[acyl-carrier-protein] synthase II: 124631558.
18) 3-Oxododecanoyl-[acp] <=> (3R)-3-Hydroxydodecanoyl-[acyl-carrier protein]. (3R)-3-Hydroxydodecanoyl-[acyl-carrier protein] + NADP+ <=> 3-Oxododecanoyl-[acp] + NADPH + H+ (R04964, EC 2.3.1.85). Catalysed by fatty acid synthase, animal type: FASN1, 124636558, 124636625, 124636626, 124639396, 124639639, FASN3, 124639713, 124639722, 124639769.
19) (3R)-3-Hydroxydodecanoyl-[acyl-carrier protein] <=> trans-Dodec-2-enoyl-[acp]. (3R)-3-Hydroxydodecanoyl-[acyl-carrier protein] <=> trans-Dodec-2-enoyl-[acp] + H2O (R04965, EC 2.3.1.85). Catalysed by fatty acid synthase, animal type: FASN1, 124636558, 124636625, 124636626, 124639396, 124639639, FASN3, 124639713, 124639722, 124639769.
20) trans-Dodec-2-enoyl-[acp] <=> Dodecanoyl-[acyl-carrier protein]. Dodecanoyl-[acyl-carrier protein] + NADP+ <=> trans-Dodec-2-enoyl-[acp] + NADPH + H+ (R04725, EC 2.3.1.85, 1.3.1.-). Catalysed by fatty acid synthase, animal type: FASN1, 124636558, 124636625, 124636626, 124639396, 124639639, FASN3, 124639713, 124639722, 124639769; mitochondrial enoyl-[acyl-carrier protein] reductase / trans-2-enoyl-CoA reductase: 124638778, 124639023.
21) Dodecanoyl-[acyl-carrier protein] + Malonyl-[acyl-carrier protein] => 3-Oxotetradecanoyl-[acp]. Dodecanoyl-[acyl-carrier protein] + Malonyl-[acyl-carrier protein] <=> 3-Oxotetradecanoyl-[acp] + CO2 + Acyl-carrier protein (R04726, EC 2.3.1.179, 2.3.1.85). Catalysed by fatty acid synthase, animal type: FASN1, 124636558, 124636625, 124636626, 124639396, 124639639, FASN3, 124639713, 124639722, 124639769; 3-oxoacyl-[acyl-carrier-protein] synthase II: 124631558.
22) 3-Oxotetradecanoyl-[acp] <=> (3R)-3-Hydroxytetradecanoyl-[acyl-carrier protein]. (3R)-3-Hydroxytetradecanoyl-[acyl-carrier protein] + NADP+ <=> 3-Oxotetradecanoyl-[acp] + NADPH + H+ (R04566, EC 2.3.1.85). Catalysed by fatty acid synthase, animal type: FASN1, 124636558, 124636625, 124636626, 124639396, 124639639, FASN3, 124639713, 124639722, 124639769.
23) (3R)-3-Hydroxytetradecanoyl-[acyl-carrier protein] <=> trans-Tetradec-2-enoyl-[acp]. (3R)-3-Hydroxytetradecanoyl-[acyl-carrier protein] <=> trans-Tetradec-2-enoyl-[acp] + H2O (R04568, EC 2.3.1.85). Catalysed by fatty acid synthase, animal type: FASN1, 124636558, 124636625, 124636626, 124639396, 124639639, FASN3, 124639713, 124639722, 124639769.
24) trans-Tetradec-2-enoyl-[acp] <=> Tetradecanoyl-[acp]. Tetradecanoyl-[acp] + NADP+ <=> trans-Tetradec-2-enoyl-[acp] + NADPH + H+ (R04967, EC 2.3.1.85, 1.3.1.-). Catalysed by fatty acid synthase, animal type: FASN1, 124636558, 124636625, 124636626, 124639396, 124639639, FASN3, 124639713, 124639722, 124639769; mitochondrial enoyl-[acyl-carrier protein] reductase / trans-2-enoyl-CoA reductase: 124638778, 124639023.
25) Tetradecanoyl-[acp] + Malonyl-[acyl-carrier protein] => 3-Oxohexadecanoyl-[acp]. Tetradecanoyl-[acp] + Malonyl-[acyl-carrier protein] <=> 3-Oxohexadecanoyl-[acp] + CO2 + Acyl-carrier protein (R04968, EC 2.3.1.179, 2.3.1.85). Catalysed by fatty acid synthase, animal type: FASN1, 124636558, 124636625, 124636626, 124639396, 124639639, FASN3, 124639713, 124639722, 124639769; 3-oxoacyl-[acyl-carrier-protein] synthase II: 124631558.
26) 3-Oxohexadecanoyl-[acp] <=> (3R)-3-Hydroxypalmitoyl-[acyl-carrier protein]. (3R)-3-Hydroxypalmitoyl-[acyl-carrier protein] + NADP+ <=> 3-Oxohexadecanoyl-[acp] + NADPH + H+ (R04543, EC 2.3.1.85). Catalysed by fatty acid synthase, animal type: FASN1, 124636558, 124636625, 124636626, 124639396, 124639639, FASN3, 124639713, 124639722, 124639769.
27) (3R)-3-Hydroxypalmitoyl-[acyl-carrier protein] <=> trans-Hexadec-2-enoyl-[acp]. (3R)-3-Hydroxypalmitoyl-[acyl-carrier protein] <=> trans-Hexadec-2-enoyl-[acp] + H2O (R04544, EC 2.3.1.85). Catalysed by fatty acid synthase, animal type: FASN1, 124636558, 124636625, 124636626, 124639396, 124639639, FASN3, 124639713, 124639722, 124639769.
28) trans-Hexadec-2-enoyl-[acp] <=> Hexadecanoyl-[acp]. Hexadecanoyl-[acp] + NADP+ <=> trans-Hexadec-2-enoyl-[acp] + NADPH + H+ (R04970, EC 2.3.1.85, 1.3.1.-). Catalysed by fatty acid synthase, animal type: FASN1, 124636558, 124636625, 124636626, 124639396, 124639639, FASN3, 124639713, 124639722, 124639769; mitochondrial enoyl-[acyl-carrier protein] reductase / trans-2-enoyl-CoA reductase: 124638778, 124639023.

Reaction sequence 2
1) Acetyl-CoA <=> Malonyl-CoA. ATP + Acetyl-CoA + HCO3- <=> ADP + Orthophosphate + Malonyl-CoA (R00742, EC 6.4.1.2). Catalysed by acetyl-CoA carboxylase / biotin carboxylase 1: ACC (124643783).
2) Malonyl-CoA => Malonyl-[acyl-carrier protein]. Malonyl-CoA + Acyl-carrier protein <=> CoA + Malonyl-[acyl-carrier protein] (R01626, EC 2.3.1.39, 2.3.1.85). Catalysed by [acyl-carrier-protein] S-malonyltransferase: beg (124633304); fatty acid synthase, animal type: FASN1, 124636558, 124636625, 124636626, 124639396, 124639639, FASN3, 124639713, 124639722, 124639769.
3) From the substrate of step 1: Acetyl-CoA => Acetyl-[acyl-carrier protein]. Acetyl-CoA + Acyl-carrier protein <=> CoA + Acetyl-[acyl-carrier protein] (R01624, EC 2.3.1.85). Catalysed by fatty acid synthase, animal type: FASN1, 124636558, 124636625, 124636626, 124639396, 124639639, FASN3, 124639713, 124639722, 124639769.
4) Acetyl-[acyl-carrier protein] + Malonyl-[acyl-carrier protein] => Acetoacetyl-[acp]. Reaction R04355 (FASN1, 124636558, 124636625, 124636626, 124639396, 124639639, FASN3, 124639713, 124639722, 124639769, 124631558), as in step 1 of reaction sequence 1.

Further reactions
  Hexadecanoic acid => Palmitoyl-CoA. ATP + Hexadecanoic acid + CoA <=> AMP + Palmitoyl-CoA + Diphosphate (R01280, EC 6.2.1.3). Catalysed by long-chain-fatty-acid---CoA ligase: 124638795, Acsl (124645620); long-chain-fatty-acid---CoA ligase: 124630969.
  Acyl-[acyl-carrier protein] + Malonyl-[acyl-carrier protein] => 3-Oxoacyl-[acyl-carrier protein]. Acyl-[acyl-carrier protein] + Malonyl-[acyl-carrier protein] <=> 3-Oxoacyl-[acyl-carrier protein] + CO2 + Acyl-carrier protein (R02768, EC 2.3.1.179). Catalysed by 3-oxoacyl-[acyl-carrier-protein] synthase II: 124631558.
  trans-2,3-Dehydroacyl-[acyl-carrier protein] <=> Acyl-[acyl-carrier protein]. Acyl-[acyl-carrier protein] + NADP+ <=> trans-2,3-Dehydroacyl-[acyl-carrier protein] + NADPH + H+ (R01404, EC 1.3.1.-). Catalysed by fatty acid synthase, animal type: FASN1, 124636558, 124636625, 124636626, 124639396, 124639639, FASN3, 124639713, 124639722, 124639769; mitochondrial enoyl-[acyl-carrier protein] reductase / trans-2-enoyl-CoA reductase: 124638778, 124639023.
  Hexadecanoyl-[acp] + Malonyl-[acyl-carrier protein] => 3-Oxostearoyl-[acp]. Hexadecanoyl-[acp] + Malonyl-[acyl-carrier protein] <=> 3-Oxostearoyl-[acp] + Acyl-carrier protein + CO2 (R07762, EC 2.3.1.179). Catalysed by 3-oxoacyl-[acyl-carrier-protein] synthase II: 124631558.
  Tetradecanoyl-[acp] => Tetradecanoic acid. Tetradecanoyl-[acp] + H2O <=> Acyl-carrier protein + Tetradecanoic acid (R08159, EC 3.1.2.14). Catalysed by fatty acid synthase, animal type: FASN1, 124636558, 124636625, 124636626, 124639396, 124639639, FASN3, 124639713, 124639722, 124639769.
  Hexadecanoyl-[acp] => Hexadecanoic acid. Hexadecanoyl-[acp] + H2O <=> Acyl-carrier protein + Hexadecanoic acid (R01706, EC 2.3.1.85). Catalysed by fatty acid synthase, animal type: FASN1, 124636558, 124636625, 124636626, 124639396, 124639639, FASN3, 124639713, 124639722, 124639769.
  Malonyl-CoA + Acetyl-CoA => Long-chain fatty acid. Acetyl-CoA + n Malonyl-CoA + 2n NADPH + 2n H+ <=> Long-chain fatty acid + n CO2 + 2n NADP+ + (n+1) CoA + n H2O (R05188, EC 2.3.1.85). Catalysed by fatty acid synthase, animal type: FASN1, 124636558, 124636625, 124636626, 124639396, 124639639, FASN3, 124639713, 124639722, 124639769.
  Long-chain fatty acid => Long-chain acyl-CoA. ATP + Long-chain fatty acid + CoA <=> AMP + Diphosphate + Long-chain acyl-CoA (R00390, EC 6.2.1.3). Catalysed by long-chain-fatty-acid---CoA ligase: 124638795, Acsl; long-chain-fatty-acid---CoA ligase: 124630969.
  Malonate => Malonyl-CoA. ATP + Malonate + CoA <=> AMP + Diphosphate + Malonyl-CoA (R12300, EC 6.2.1.76, 6.2.1.-). Catalysed by malonyl-CoA/methylmalonyl-CoA synthetase: Acsf3 (124641511).

Other genes on the map
  ND-ACP (124637735): acyl carrier protein, mitochondrial isoform X1 [K03955]
  124641570: estradiol 17-beta-dehydrogenase 8 [K13370; EC 1.1.1.62, 1.1.1.239]

Compounds on the reference map, across all species
Acetyl-CoA; Malonyl-CoA; Palmitoyl-CoA; Acyl-[acyl-carrier protein]; Acyl-carrier protein; Hexadecanoic acid; Malonate; Long-chain fatty acid; 3-Oxoacyl-[acyl-carrier protein]; trans-2,3-Dehydroacyl-[acyl-carrier protein]; (9Z)-Octadecenoic acid; Oleoyl-[acyl-carrier protein]; Malonyl-[acyl-carrier protein]; (3R)-3-Hydroxyacyl-[acyl-carrier protein]; Octadecanoic acid; Decanoic acid; Dodecanoic acid; Long-chain acyl-CoA; Acetyl-[acyl-carrier protein]; Octadecanoyl-[acyl-carrier protein]; cis-Dec-3-enoyl-[acp]; But-2-enoyl-[acyl-carrier protein]; (3R)-3-Hydroxybutanoyl-[acyl-carrier protein]; (3R)-3-Hydroxydecanoyl-[acyl-carrier protein]; (3R)-3-Hydroxyoctanoyl-[acyl-carrier protein]; (3R)-3-Hydroxypalmitoyl-[acyl-carrier protein]; (3R)-3-Hydroxytetradecanoyl-[acyl-carrier protein]; Dodecanoyl-[acyl-carrier protein]; Acetoacetyl-[acp]; Butyryl-[acp]; 3-Oxohexanoyl-[acp]; (3R)-3-Hydroxyhexanoyl-[acyl-carrier protein]; trans-Hex-2-enoyl-[acp]; Hexanoyl-[acp]; 3-Oxooctanoyl-[acp]; trans-Oct-2-enoyl-[acp]; Octanoyl-[acp]; 3-Oxodecanoyl-[acp]; trans-Dec-2-enoyl-[acp]; Decanoyl-[acp]; 3-Oxododecanoyl-[acp]; (3R)-3-Hydroxydodecanoyl-[acyl-carrier protein]; trans-Dodec-2-enoyl-[acp]; 3-Oxotetradecanoyl-[acp]; trans-Tetradec-2-enoyl-[acp]; Tetradecanoyl-[acp]; 3-Oxohexadecanoyl-[acp]; trans-Hexadec-2-enoyl-[acp]; Hexadecanoyl-[acp]; Octanoic acid; Tetradecanoic acid; (9Z)-Hexadecenoic acid; 3-Oxostearoyl-[acp]; (3R)-3-Hydroxyoctadecanoyl-[acyl-carrier protein]; (2E)-Octadecenoyl-[acp]; Hexadecenoyl-[acyl-carrier protein]; Long-chain acyl-[acyl-carrier protein]; n-7 Unsaturated acyl-[acyl-carrier protein]

The pathway described above: Fatty acid biosynthesis - Helicoverpa zea (corn earworm)
KEGG pathway hze00061
Class: Metabolism > Lipid metabolism

Modules complete in this genome
  beta-Oxidation, acyl-CoA synthesis (M00086)
  Fatty acid biosynthesis, initiation (M00082)
  Fatty acid biosynthesis, elongation (M00083)

Related pathways
  Citrate cycle (TCA cycle); Fatty acid elongation; Fatty acid degradation; beta-Alanine metabolism; Glycerolipid metabolism; Glycerophospholipid metabolism; Pyruvate metabolism; Lipoic acid metabolism
